A KEGG organism pathway
Organism: Candidatus Planktophila vernalis (Prokaryotes > Bacteria > Actinomycetota > Planktophila)
Projected from a reference pathway through KEGG orthologs, so not all of it need apply to this organism.

Reaction sequence 1
Step 1: D-Fructose 6-phosphate => D-Glucosamine 6-phosphate. L-Glutamine + D-Fructose 6-phosphate <=> L-Glutamate + D-Glucosamine 6-phosphate (R00768, EC 2.6.1.16). Catalysed by glutamine---fructose-6-phosphate transaminase (isomerizing): A7sIIA15_01195.
Step 2: D-Glucosamine 6-phosphate <=> alpha-D-Glucosamine 1-phosphate. alpha-D-Glucosamine 1-phosphate <=> D-Glucosamine 6-phosphate (R02060, EC 5.4.2.10). Catalysed by phosphoglucosamine mutase: A7sIIA15_01190.
Step 3: alpha-D-Glucosamine 1-phosphate => N-Acetyl-alpha-D-glucosamine 1-phosphate. Acetyl-CoA + alpha-D-Glucosamine 1-phosphate <=> CoA + N-Acetyl-alpha-D-glucosamine 1-phosphate (R05332, EC 2.3.1.157). Catalysed by bifunctional UDP-N-acetylglucosamine pyrophosphorylase / glucosamine-1-phosphate N-acetyltransferase: A7sIIA15_06130.
Step 4: N-Acetyl-alpha-D-glucosamine 1-phosphate => UDP-N-acetyl-alpha-D-glucosamine. UTP + N-Acetyl-alpha-D-glucosamine 1-phosphate <=> Diphosphate + UDP-N-acetyl-alpha-D-glucosamine (R00416, EC 2.7.7.23). Catalysed by bifunctional UDP-N-acetylglucosamine pyrophosphorylase / glucosamine-1-phosphate N-acetyltransferase: A7sIIA15_06130.
Step 5: UDP-N-acetyl-alpha-D-glucosamine => UDP-N-acetyl-3-(1-carboxyvinyl)-D-glucosamine. Phosphoenolpyruvate + UDP-N-acetyl-alpha-D-glucosamine <=> UDP-N-acetyl-3-(1-carboxyvinyl)-D-glucosamine + Orthophosphate (R00660, EC 2.5.1.7). Catalysed by UDP-N-acetylglucosamine 1-carboxyvinyltransferase: A7sIIA15_01675.
Step 6: UDP-N-acetyl-3-(1-carboxyvinyl)-D-glucosamine => UDP-N-acetylmuramate. UDP-N-acetylmuramate + NAD+ <=> UDP-N-acetyl-3-(1-carboxyvinyl)-D-glucosamine + NADH + H+ (R03191, EC 1.3.1.98). Catalysed by UDP-N-acetylmuramate dehydrogenase: A7sIIA15_00915. Alternatively: UDP-N-acetylmuramate + NADP+ <=> UDP-N-acetyl-3-(1-carboxyvinyl)-D-glucosamine + NADPH + H+ (R03192, EC 1.3.1.98). Catalysed by UDP-N-acetylmuramate dehydrogenase: A7sIIA15_00915.

Reaction sequence 2
Step 1: D-Fructose 6-phosphate <=> D-Mannose 6-phosphate. D-Mannose 6-phosphate <=> D-Fructose 6-phosphate (R00772, EC 5.3.1.8). Catalysed by mannose-6-phosphate isomerase: A7sIIA15_03235.
Step 2: D-Mannose 6-phosphate <=> D-Mannose 1-phosphate (R01818, EC 5.4.2.8). Catalysed by phosphomannomutase: A7sIIA15_05515, A7sIIA15_05730.
Step 3: D-Mannose 1-phosphate <=> GDP-mannose. GTP + D-Mannose 1-phosphate <=> Diphosphate + GDP-mannose (R00885, EC 2.7.7.13). Catalysed by mannose-1-phosphate guanylyltransferase: A7sIIA15_05540.

Reaction sequence 3
Step 1: alpha-D-Galactose => alpha-D-Galactose 1-phosphate. ATP + alpha-D-Galactose <=> ADP + alpha-D-Galactose 1-phosphate (R01092, EC 2.7.1.6). Catalysed by galactokinase: A7sIIA15_02130.
Step 2: alpha-D-Galactose 1-phosphate <=> UDP-alpha-D-galactose. UDP-glucose + alpha-D-Galactose 1-phosphate <=> D-Glucose 1-phosphate + UDP-alpha-D-galactose (R00955, EC 2.7.7.12). Catalysed by UDPglucose--hexose-1-phosphate uridylyltransferase: A7sIIA15_02140.

Reaction sequence 4 (genes listed for only part of it)
Step 1: UDP-glucose => UDP-glucuronate. UDP-glucose + H2O + 2 NAD+ <=> UDP-glucuronate + 2 NADH + 2 H+ (R00286, EC 1.1.1.22). Catalysed by UDPglucose 6-dehydrogenase: A7sIIA15_05680.
Step 2: UDP-glucuronate => UDP-D-xylose. UDP-glucuronate <=> UDP-D-xylose + CO2 (R01384, EC 4.1.1.35). Catalysed by UDP-glucuronate decarboxylase: A7sIIA15_06755.
Step 3: UDP-D-xylose <=> UDP-L-arabinose. Reaction R01473. No gene is listed for this step.

Further reactions
* alpha-D-Glucose => alpha-D-Glucose 6-phosphate. ATP + alpha-D-Glucose <=> ADP + alpha-D-Glucose 6-phosphate (R01786, EC 2.7.1.2). Catalysed by glucokinase: A7sIIA15_02965.
* UDP-glucose <=> UDP-alpha-D-galactose (R00291, EC 5.1.3.2). Catalysed by UDP-glucose 4-epimerase: A7sIIA15_02135, A7sIIA15_06570.
* alpha-D-Glucose 6-phosphate <=> beta-D-Fructose 6-phosphate (R02740, EC 5.3.1.9). Catalysed by glucose-6-phosphate isomerase: A7sIIA15_03960.
* alpha-D-Glucose 6-phosphate <=> D-Fructose 6-phosphate (R13199, EC 5.3.1.9). Catalysed by glucose-6-phosphate isomerase: A7sIIA15_03960.
* D-Glucose 1-phosphate <=> ADP-glucose. ATP + D-Glucose 1-phosphate <=> Diphosphate + ADP-glucose (R00948, EC 2.7.7.27). Catalysed by glucose-1-phosphate adenylyltransferase: A7sIIA15_04435.
* D-Glucose 1-phosphate <=> CDP-glucose. CTP + D-Glucose 1-phosphate <=> Diphosphate + CDP-glucose (R00956, EC 2.7.7.33). Catalysed by glucose-1-phosphate cytidylyltransferase: A7sIIA15_06655.
* D-Glucose 1-phosphate => dTDP-glucose. dTTP + D-Glucose 1-phosphate <=> Diphosphate + dTDP-glucose (R02328, EC 2.7.7.24). Catalysed by glucose-1-phosphate thymidylyltransferase: A7sIIA15_06600.
* D-Fructose => D-Fructose 6-phosphate. ATP + D-Fructose <=> ADP + D-Fructose 6-phosphate (R00760, EC 2.7.1.4). Catalysed by fructokinase: A7sIIA15_06475.

The pathway described above: Amino sugar and nucleotide sugar metabolism - Candidatus Planktophila vernalis
KEGG pathway pvn00520
Class: Metabolism > Glycan biosynthesis and metabolism

Modules complete in this genome
* UDP-Gal biosynthesis, Gal => UDP-Gal (M00554)
* UDP-GlcNAc biosynthesis, prokaryotes, Fru-6P => UDP-GlcNAc (M00909)
* UDP-MurNAc biosynthesis, Fru-6P => UDP-MurNAc (M00995)
* GDP-Man biosynthesis, Fru-6P => GDP-Man (M01000)
